A KEGG organism pathway
Organism: Laccaria bicolor (Eukaryotes > Fungi > Basidiomycetes > Agaricomycetes)
Projected from a reference pathway through KEGG orthologs, so not all of it need apply to this organism.

Genes:
- CHR16209 (LACBIDRAFT_182804): SNF2 family DNA-dependent ATPase [K11654; EC 5.6.2.-]
- NFE16201 (LACBIDRAFT_300824): chromatin remodeling complex protein [K11655]
- CHR16202 (LACBIDRAFT_301027): SNF2 family DNA-dependent ATPase [K11643; EC 5.6.2.-]
- HDA16204 (LACBIDRAFT_186850): histone deacetylase complex, catalytic component RPD3 [K06067; EC 3.5.1.98]
- HDA16202 (LACBIDRAFT_245877): histone deacetylase complex, catalytic component RPD3 [K06067; EC 3.5.1.98]
- LACBIDRAFT_293563: hypothetical protein [K11648]
- CHB16201 (LACBIDRAFT_190760): SWI/SNF complex protein [K11649]
- CHC16201 (LACBIDRAFT_178776): SWI/SNF complex protein [K11650]
- LACBIDRAFT_319065: hypothetical protein [K11650]
- LACBIDRAFT_149883: hypothetical protein [K11723]
- CHR16201 (LACBIDRAFT_300777): SNF2 family DNA-dependent ATPase [K11665; EC 5.6.2.-]
- LACBIDRAFT_300462: hypothetical protein [K11667]
- LACBIDRAFT_249166: hypothetical protein [K05610; EC 3.4.19.12]
- LACBIDRAFT_326496: hypothetical protein [K05610; EC 3.4.19.12]
- RUVBL16201 (LACBIDRAFT_291204): DNA helicase, TBP-interacting protein [K04499; EC 5.6.2.4]
- RUVBL16202 (LACBIDRAFT_187439): DNA helicase, TBP-interacting protein [K11338; EC 5.6.2.3]
- ARP16204 (LACBIDRAFT_399447): actin-related protein Arp5p [K11672]
- ARP16201 (LACBIDRAFT_305360): actin-related protein [K11673]
- LACBIDRAFT_300846: hypothetical protein [K11675]
- LACBIDRAFT_300851: hypothetical protein [K11675]
- LACBIDRAFT_299950: hypothetical protein [K11676]
- LACBIDRAFT_314275: hypothetical protein [K11676]
- CHR16213 (LACBIDRAFT_396054): SWR1 complex protein, SNF2 family DNA-dependent ATPase [K11661; EC 5.6.2.-]
- LACBIDRAFT_311614: hypothetical protein [K11324]
- LACBIDRAFT_153989: hypothetical protein [K11341]
- HTA16201 (LACBIDRAFT_185105): histone 2A [K11251]
- HTA16202 (LACBIDRAFT_190022): histone 2A [K11251]
- HTA16203 (LACBIDRAFT_190640): histone 2A [K11251]
- HTA16205 (LACBIDRAFT_192658): histone 2A [K11251]
- HTA16204 (LACBIDRAFT_296217): histone 2A [K11251]
- HTA16206 (LACBIDRAFT_380693): histone 2A [K11251]
- ARP16203 (LACBIDRAFT_183172): actin-related protein Arp6 [K11662]
- LACBIDRAFT_297214: hypothetical protein [K11339]
- BRD16204 (LACBIDRAFT_311832): bromodomain containing protein [K11321]
- LACBIDRAFT_301409: hypothetical protein [K11319]
- LACBIDRAFT_293698: hypothetical protein [K11322]
- EPL16201 (LACBIDRAFT_307295): polycomb enhancer protein [K11322]
- LACBIDRAFT_309087: hypothetical protein [K11344]
- HAM16203 (LACBIDRAFT_246659): histone acetyltransferase, MYST superfamily [K11304; EC 2.3.1.48]

Name of this pathway: ATP-dependent chromatin remodeling - Laccaria bicolor
KEGG pathway lbc03082
Class: Genetic Information Processing > Chromosome
